Organism: Prochlorococcus marinus subsp. pastoris str. CCMP1986. Proteins placed by automatic annotation (unreviewed entries).

Sub-pathway: sulfite from sulfate
Step 2 of 3: adenylyl-sulfate kinase (EC 2.7.1.25). Genes: cysC (PMM0166, Q7V3B6)
  adenosine 5'-phosphosulfate + ATP = 3'-phosphoadenylyl sulfate + ADP + H(+) [RHEA:24152]
Step 3 of 3: phosphoadenylyl-sulfate reductase (thioredoxin) (EC 1.8.4.8). Genes: cysH (PMM0081, Q7V3J4)
  [thioredoxin]-disulfide + sulfite + adenosine 3',5'-bisphosphate + 2 H(+) = [thioredoxin]-dithiol + 3'-phosphoadenylyl sulfate [RHEA:11724]

Pathway: hydrogen sulfide biosynthesis (sulfur metabolism) in Prochlorococcus marinus subsp. pastoris str. CCMP1986.
